Pyruvate oxidation in Miniimonas S16

Genome GCF_003074035.1 (Actinomycetota); 5 of 10 orthologous groups present.

- AcoB, Pyruvate/2-oxoglutarate/acetoin dehydrogenase complex, dehydrogenase (E1) component, beta subunit (COG0022; EC 1.2.4.1): DCS86_RS09645 (WP_108718818.1, 348 aa)
- AceF, Pyruvate/2-oxoglutarate dehydrogenase complex, dihydrolipoamide acyltransferase (E2) component (COG0508; EC 2.3.1.12): DCS86_RS01710 (WP_108717564.1, 726 aa), DCS86_RS04005 (WP_234417911.1, 1302 aa), DCS86_RS09650 (WP_108718819.1, 518 aa)
- AcoA, TPP-dependent pyruvate or acetoin dehydrogenase subunit alpha (COG1071; EC 1.2.4.1): DCS86_RS09640 (WP_234417948.1, 366 aa)
- PflD, Pyruvate-formate lyase (COG1882; EC 2.3.1.54): DCS86_RS01325 (WP_108717511.1, 753 aa)
- AceE, Pyruvate dehydrogenase complex, dehydrogenase (E1) component (COG2609; EC 1.2.4.1): DCS86_RS02035 (WP_234417671.1, 912 aa)
Not found in this genome: PorA (COG0674), PorB (COG1013), PorG (COG1014), PorD (COG1144), PDC1 (COG3961)
